Organism: Rhodococcus equi 103S. Proteins placed by automatic annotation (unreviewed entries).

Sub-pathway: (S)-dihydroorotate from bicarbonate
Step 1 of 3: carbamoyl-phosphate synthase (glutamine-hydrolyzing) (EC 6.3.5.5); glutaminase (EC 3.5.1.2). Genes: carA (REQ_21670, A0A3S5Y6V0)
  hydrogencarbonate + L-glutamine + 2 ATP + H2O = carbamoyl phosphate + L-glutamate + 2 ADP + phosphate + 2 H(+) [RHEA:18633]
  L-glutamine + H2O = L-glutamate + NH4(+) [RHEA:15889]
Step 1 of 3: carbamoyl-phosphate synthase (glutamine-hydrolyzing) (EC 6.3.5.5); carbamoyl-phosphate synthase (ammonia) (EC 6.3.4.16). Genes: carB (REQ_21680, A0A3S5Y6P2)
  hydrogencarbonate + L-glutamine + 2 ATP + H2O = carbamoyl phosphate + L-glutamate + 2 ADP + phosphate + 2 H(+) [RHEA:18633]
  hydrogencarbonate + NH4(+) + 2 ATP = carbamoyl phosphate + 2 ADP + phosphate + 2 H(+) [RHEA:18029]
Step 2 of 3: aspartate carbamoyltransferase (EC 2.1.3.2). Genes: pyrB (REQ_21640, A0A3S5Y6Q0)
  carbamoyl phosphate + L-aspartate = N-carbamoyl-L-aspartate + phosphate + H(+) [RHEA:20013]
Step 3 of 3: dihydroorotase (EC 3.5.2.3). Genes: pyrC (REQ_21650, A0A3S5Y6Q6)
  (S)-dihydroorotate + H2O = N-carbamoyl-L-aspartate + H(+) [RHEA:24296]

Sub-pathway: orotate from (S)-dihydroorotate (quinone route)
Step 1 of 1: dihydroorotate dehydrogenase (quinone) (EC 1.3.5.2). Genes: pyrD (REQ_22860, A0A3S5Y770)
  (S)-dihydroorotate + a quinone = orotate + a quinol [RHEA:30187]

Sub-pathway: UMP from orotate
Step 1 of 2: orotate phosphoribosyltransferase (EC 2.4.2.10). Genes: pyrE (REQ_39910, A0A3S5YBL5)
  orotidine 5'-phosphate + diphosphate = orotate + 5-phospho-alpha-D-ribose 1-diphosphate [RHEA:10380]
Step 2 of 2: orotidine-5'-phosphate decarboxylase (EC 4.1.1.23). Genes: pyrF (REQ_21690, A0A3S5Y6V9)
  orotidine 5'-phosphate + H(+) = UMP + CO2 [RHEA:11596]

Pathway: UMP biosynthesis via de novo pathway (pyrimidine metabolism) in Rhodococcus equi 103S.
